GDP-alpha-D-mannose biosynthesis in Kushneria phosphatilytica

Class: Nucleotide-sugar biosynthesis. Proteins placed by automatic annotation (unreviewed entries).

Sub-pathway: GDP-alpha-D-mannose from alpha-D-mannose 1-phosphate (GTP route)
Step 1 of 1: mannose-1-phosphate guanylyltransferase (EC 2.7.7.13). Genes: FY550_12035 (A0A1S1NUC6)
  alpha-D-mannose 1-phosphate + GTP + H(+) = GDP-alpha-D-mannose + diphosphate [RHEA:15229]
